Pathway: Mismatch repair - Novosphingobium capsulatum
KEGG pathway ncp03430
Organism: Novosphingobium capsulatum (Prokaryotes > Bacteria > Alphaproteobacteria > Novosphingobium)
The steps and any description are KEGG's general ones. This genome's genes are matched to them by orthology.
Only part of this genome's gene assignments is listed here.
Class: Genetic Information Processing > Replication and repair

[Genes]
ligA (U0041_12810): DNA ligase (NAD+) [K01972; EC 6.5.1.2]
dnaE (U0041_12680): DNA polymerase III subunit alpha [K02337; EC 2.7.7.7]
dnaN (U0041_08495): DNA polymerase III subunit beta [K02338; EC 2.7.7.7]
U0041_11740: DNA polymerase III subunit delta' [K02341; EC 2.7.7.7]
dnaQ (U0041_02230): DNA polymerase III subunit epsilon [K02342; EC 2.7.7.7]
mutS (U0041_02630): DNA mismatch repair protein MutS [K03555]
mutL (U0041_13920): DNA mismatch repair protein MutL [K03572]
xseA (U0041_02140): exodeoxyribonuclease VII large subunit [K03601; EC 3.1.11.6]
recJ (U0041_14215): single-stranded-DNA-specific exonuclease [K07462; EC 3.1.-.-]
